Organism: Rhodotorula toruloides. Proteins placed by automatic annotation (unreviewed entries).

Other members. Genes: FGENESH: predicted gene_1.609 (BN2166_0006090, A0A0K3C7E3)

Pathway: guanine degradation (purine metabolism) in Rhodotorula toruloides.
